A KEGG organism pathway
Organism: Gordonia pseudamarae (Prokaryotes > Bacteria > Actinomycetota > Gordonia)
The steps and any description are KEGG's general ones. This genome's genes are matched to them by orthology.

## Reaction sequence 1
(1) Phosphatidate => CDP-diacylglycerol. CTP + Phosphatidate <=> Diphosphate + CDP-diacylglycerol (R01799, EC 2.7.7.41). Catalysed by phosphatidate cytidylyltransferase: GII33_09320.
(2) CDP-diacylglycerol => Phosphatidylserine. CDP-diacylglycerol + L-Serine <=> CMP + Phosphatidylserine (R01800, EC 2.7.8.8). Catalysed by CDP-diacylglycerol---serine O-phosphatidyltransferase: GII33_02000.
(3) Phosphatidylserine => Phosphatidylethanolamine. Phosphatidylserine <=> Phosphatidylethanolamine + CO2 (R02055, EC 4.1.1.65). Catalysed by phosphatidylserine decarboxylase: GII33_02005.

## Further reactions
* sn-Glycero-3-phosphocholine => sn-Glycerol 3-phosphate + Choline. sn-Glycero-3-phosphocholine + H2O <=> Choline + sn-Glycerol 3-phosphate (R01030, EC 3.1.4.46). Catalysed by glycerophosphoryl diester phosphodiesterase: GII33_13440, GII33_22315.
* sn-Glycerol 3-phosphate <=> Glycerone phosphate. sn-Glycerol 3-phosphate + NAD+ <=> Glycerone phosphate + NADH + H+ (R00842, EC 1.1.1.94). Catalysed by glycerol-3-phosphate dehydrogenase (NAD(P)+): GII33_14005, GII33_14590.
* 1-Acyl-sn-glycerol 3-phosphate => Phosphatidate. Phosphatidate + CoA <=> 1-Acyl-sn-glycerol 3-phosphate + Acyl-CoA (R02241, EC 2.3.1.51). Catalysed by 1-acyl-sn-glycerol-3-phosphate acyltransferase: GII33_00315, GII33_13500.
* sn-Glycerol 3-phosphate <=> Glycerone phosphate. sn-Glycerol 3-phosphate + NADP+ <=> Glycerone phosphate + NADPH + H+ (R00844, EC 1.1.1.94). Catalysed by glycerol-3-phosphate dehydrogenase (NAD(P)+): GII33_14005, GII33_14590.
* sn-Glycerol 3-phosphate <=> Glycerone phosphate. sn-Glycerol 3-phosphate + FAD <=> Glycerone phosphate + FADH2 (R00848, EC 1.1.5.3). Catalysed by glycerol-3-phosphate dehydrogenase: GII33_00340, GII33_07425.
* sn-Glycerol 3-phosphate => 1-Acyl-sn-glycerol 3-phosphate. sn-Glycerol 3-phosphate + Acyl-CoA <=> 1-Acyl-sn-glycerol 3-phosphate + CoA (R00851, EC 2.3.1.15). Catalysed by glycerol-3-phosphate O-acyltransferase: GII33_08590.
* Ethanolamine <=> Acetaldehyde. Ethanolamine <=> Acetaldehyde + Ammonia (R00749, EC 4.3.1.7). Catalysed by ethanolamine ammonia-lyase large subunit: eutB (GII33_12960); ethanolamine ammonia-lyase small subunit: eutC (GII33_12965).
* sn-Glycero-3-phosphoethanolamine => Ethanolamine + sn-Glycerol 3-phosphate. sn-Glycero-3-phosphoethanolamine + H2O <=> Ethanolamine + sn-Glycerol 3-phosphate (R01470, EC 3.1.4.46). Catalysed by glycerophosphoryl diester phosphodiesterase: GII33_13440, GII33_22315.
* CDP-diacylglycerol => Phosphatidylglycerophosphate. CDP-diacylglycerol + sn-Glycerol 3-phosphate <=> CMP + Phosphatidylglycerophosphate (R01801, EC 2.7.8.5). Catalysed by CDP-diacylglycerol---glycerol-3-phosphate 3-phosphatidyltransferase: pgsA (GII33_09745).
* CDP-diacylglycerol + Phosphatidylglycerol => Cardiolipin. Phosphatidylglycerol + CDP-diacylglycerol <=> Cardiolipin + CMP (R02030, EC 2.7.8.41). Catalysed by cardiolipin synthase (CMP-forming): GII33_12375.

The pathway described above: Glycerophospholipid metabolism - Gordonia pseudamarae
KEGG pathway gpd00564
Class: Metabolism > Lipid metabolism

## Modules complete in this genome
* Phosphatidylethanolamine (PE) biosynthesis, PA => PS => PE (M00093)
